A KEGG organism pathway
Organism: Gardnerella swidsinskii (Prokaryotes > Bacteria > Actinomycetota > Gardnerella)
Projected from a reference pathway through KEGG orthologs, so not all of it need apply to this organism.

Reactions:
Phenylpyruvate <=> L-Phenylalanine. L-Phenylalanine + 2-Oxoglutarate <=> Phenylpyruvate + L-Glutamate (R00694, EC 2.6.1.1, 2.6.1.9). Catalysed by aspartate aminotransferase: K9E37_02505; histidinol-phosphate aminotransferase: hisC (K9E37_04300).

The pathway described above: Phenylalanine metabolism - Gardnerella swidsinskii
KEGG pathway gsw00360
Class: Metabolism > Amino acid metabolism
